Metabolism and regulation (part 2 of 2)

Organism: Oryza minuta
Source: Plant Reactome R-OMI-2744345; GO: metabolic process (GO:0008152)

Inferred computationally, by protein orthology, from the curated rice pathway; names of forms and residue numbers follow that pathway's proteins.

Genes, continued: MiLcomp139984_c0_seq4, MiLcomp139984_c0_seq5, MiLcomp139984_c0_seq6, MiLcomp139984_c0_seq7, MiLcomp139984_c0_seq8, MiLcomp139984_c0_seq9, MiLcomp140012_c0_seq1, MiLcomp140012_c0_seq2, MiLcomp140012_c0_seq3, MiLcomp140012_c0_seq4, MiLcomp140017_c0_seq1, MiLcomp140017_c0_seq2, MiLcomp140020_c0_seq1, MiLcomp140020_c0_seq2, MiLcomp140034_c0_seq1, MiLcomp140034_c0_seq2, MiLcomp140055_c0_seq1, MiLcomp140066_c0_seq1, MiLcomp140066_c0_seq2, MiLcomp140097_c0_seq1, MiLcomp140122_c0_seq1, MiLcomp140122_c0_seq2, MiLcomp140157_c0_seq1, MiLcomp140165_c0_seq1, MiLcomp140165_c0_seq2, MiLcomp140182_c0_seq10, MiLcomp140182_c0_seq14, MiLcomp140182_c0_seq20, MiLcomp140182_c0_seq24, MiLcomp140182_c0_seq3, MiLcomp140182_c0_seq9, MiLcomp140186_c0_seq1, MiLcomp140186_c0_seq2, MiLcomp140193_c0_seq1, MiLcomp140194_c0_seq1, MiLcomp140220_c0_seq1, MiLcomp140221_c0_seq1, MiLcomp140230_c0_seq1, MiLcomp140233_c0_seq3, MiLcomp140233_c0_seq4, MiLcomp140248_c1_seq1, MiLcomp140248_c1_seq2, MiLcomp140250_c0_seq1, MiLcomp140260_c0_seq1, MiLcomp140266_c0_seq1, MiLcomp140267_c0_seq1, MiLcomp140267_c0_seq2, MiLcomp140267_c0_seq3, MiLcomp140267_c0_seq4, MiLcomp140281_c0_seq1, MiLcomp140281_c0_seq2, MiLcomp140282_c0_seq1, MiLcomp140285_c0_seq1, MiLcomp140301_c0_seq1, MiLcomp140302_c0_seq1, MiLcomp140302_c0_seq2, MiLcomp140305_c0_seq1, MiLcomp140306_c0_seq1, MiLcomp140320_c1_seq1, MiLcomp140320_c1_seq2, MiLcomp140335_c0_seq1, MiLcomp140342_c0_seq1, MiLcomp140362_c0_seq1, MiLcomp1403715_c0_seq1, MiLcomp140392_c0_seq1, MiLcomp140392_c0_seq2, MiLcomp140412_c0_seq1, MiLcomp140428_c0_seq1, MiLcomp140428_c0_seq2, MiLcomp140428_c0_seq3, MiLcomp140428_c0_seq4, MiLcomp140442_c0_seq1, MiLcomp140442_c0_seq2, MiLcomp140452_c1_seq1, MiLcomp140453_c1_seq1, MiLcomp140453_c1_seq2, MiLcomp140453_c1_seq3, MiLcomp140453_c1_seq4, MiLcomp140453_c1_seq5, MiLcomp140453_c1_seq6, MiLcomp140457_c0_seq1, MiLcomp140479_c0_seq1, MiLcomp140479_c0_seq2, MiLcomp140479_c0_seq3, MiLcomp140513_c0_seq2, MiLcomp140524_c0_seq1, MiLcomp140524_c0_seq10, MiLcomp140524_c0_seq11, MiLcomp140524_c0_seq12, MiLcomp140524_c0_seq13, MiLcomp140524_c0_seq14, MiLcomp140524_c0_seq15, MiLcomp140524_c0_seq16, MiLcomp140524_c0_seq19, MiLcomp140524_c0_seq2, MiLcomp140524_c0_seq3, MiLcomp140524_c0_seq4, MiLcomp140524_c0_seq5, MiLcomp140524_c0_seq6, MiLcomp140524_c0_seq7, MiLcomp140524_c0_seq8, MiLcomp140524_c0_seq9, MiLcomp140527_c0_seq1, MiLcomp140544_c0_seq1, MiLcomp140544_c0_seq2, MiLcomp140548_c0_seq7, MiLcomp140549_c0_seq1, MiLcomp140594_c1_seq1, MiLcomp140594_c1_seq10, MiLcomp140594_c1_seq11, MiLcomp140594_c1_seq12, MiLcomp140594_c1_seq13, MiLcomp140594_c1_seq14, MiLcomp140594_c1_seq15, MiLcomp140594_c1_seq16, MiLcomp140594_c1_seq2, MiLcomp140594_c1_seq3, MiLcomp140594_c1_seq4, MiLcomp140594_c1_seq5, MiLcomp140594_c1_seq6, MiLcomp140594_c1_seq7, MiLcomp140594_c1_seq8, MiLcomp140594_c1_seq9, MiLcomp140598_c0_seq1, MiLcomp140618_c0_seq1, MiLcomp140619_c1_seq1, MiLcomp140626_c0_seq1, MiLcomp140635_c1_seq1, MiLcomp140641_c0_seq1, MiLcomp140641_c0_seq2, MiLcomp140641_c0_seq3, MiLcomp140641_c0_seq4, MiLcomp140708_c0_seq1, MiLcomp140708_c0_seq10, MiLcomp140708_c0_seq11, MiLcomp140708_c0_seq14, MiLcomp140708_c0_seq15, MiLcomp140708_c0_seq16, MiLcomp140708_c0_seq2, MiLcomp140708_c0_seq3, MiLcomp140708_c0_seq5, MiLcomp140708_c0_seq7, MiLcomp140708_c0_seq8, MiLcomp140708_c0_seq9, MiLcomp140711_c0_seq1, MiLcomp140717_c1_seq2, MiLcomp140740_c0_seq1, MiLcomp140751_c0_seq1, MiLcomp140757_c0_seq1, MiLcomp140760_c0_seq1, MiLcomp140763_c0_seq1, MiLcomp140763_c0_seq2, MiLcomp140773_c0_seq1, MiLcomp140773_c0_seq2, MiLcomp140830_c0_seq1, MiLcomp140830_c0_seq2, MiLcomp140854_c0_seq1, MiLcomp140854_c0_seq2, MiLcomp140879_c0_seq1, MiLcomp140879_c0_seq2, MiLcomp140879_c0_seq3, MiLcomp140889_c0_seq1, MiLcomp140920_c0_seq1, MiLcomp140933_c0_seq1, MiLcomp140941_c0_seq1, MiLcomp140941_c0_seq2, MiLcomp140951_c0_seq2, MiLcomp140961_c0_seq1, MiLcomp140961_c0_seq2, MiLcomp140976_c0_seq1, MiLcomp140976_c0_seq2, MiLcomp141004_c0_seq2, MiLcomp141004_c0_seq3, MiLcomp141050_c0_seq1, MiLcomp141057_c0_seq1, MiLcomp141075_c0_seq1, MiLcomp141075_c0_seq2, MiLcomp141075_c0_seq4, MiLcomp141104_c0_seq1, MiLcomp141105_c0_seq1, MiLcomp141122_c0_seq1, MiLcomp141122_c0_seq2, MiLcomp141122_c0_seq3, MiLcomp141122_c0_seq4, MiLcomp141122_c0_seq5, MiLcomp141122_c0_seq6, MiLcomp141130_c0_seq1, MiLcomp141135_c0_seq1, MiLcomp141135_c0_seq2, MiLcomp141171_c0_seq1, MiLcomp141186_c0_seq1, MiLcomp141186_c0_seq2, MiLcomp141186_c0_seq3, MiLcomp141186_c0_seq4, MiLcomp141186_c0_seq5, MiLcomp141186_c0_seq6, MiLcomp141227_c0_seq1, MiLcomp141229_c0_seq3, MiLcomp141243_c0_seq1, MiLcomp141243_c0_seq2, MiLcomp141243_c0_seq3, MiLcomp141243_c0_seq5, MiLcomp141253_c0_seq1, MiLcomp141253_c0_seq2, MiLcomp141253_c0_seq3, MiLcomp141253_c0_seq4, MiLcomp141253_c0_seq5, MiLcomp141253_c0_seq6, MiLcomp141260_c0_seq1, MiLcomp141293_c0_seq1, MiLcomp141293_c0_seq2, MiLcomp141296_c0_seq1, MiLcomp141327_c0_seq1, MiLcomp141327_c0_seq2, MiLcomp141328_c0_seq1, MiLcomp141328_c0_seq2, MiLcomp141363_c1_seq1, MiLcomp141395_c0_seq2, MiLcomp141418_c0_seq1, MiLcomp141426_c0_seq1, MiLcomp141466_c0_seq1, MiLcomp141486_c0_seq1, MiLcomp141508_c1_seq3, MiLcomp141509_c0_seq10, MiLcomp141509_c0_seq11, MiLcomp141509_c0_seq12, MiLcomp141509_c0_seq14, MiLcomp141509_c0_seq2, MiLcomp141509_c0_seq3, MiLcomp141509_c0_seq4, MiLcomp141509_c0_seq5, MiLcomp141509_c0_seq6, MiLcomp141509_c0_seq7, MiLcomp141509_c0_seq8, MiLcomp141509_c0_seq9, MiLcomp141511_c0_seq1, MiLcomp141511_c0_seq2, MiLcomp141525_c0_seq1, MiLcomp141525_c0_seq2, MiLcomp141525_c0_seq5, MiLcomp141535_c0_seq3, MiLcomp141535_c0_seq4, MiLcomp141535_c0_seq7, MiLcomp141535_c0_seq9, MiLcomp141545_c0_seq1, MiLcomp141545_c0_seq10, MiLcomp141545_c0_seq11, MiLcomp141545_c0_seq12, MiLcomp141545_c0_seq13, MiLcomp141545_c0_seq14, MiLcomp141545_c0_seq15, MiLcomp141545_c0_seq16, MiLcomp141545_c0_seq17, MiLcomp141545_c0_seq18, MiLcomp141545_c0_seq19, MiLcomp141545_c0_seq2, MiLcomp141545_c0_seq20, MiLcomp141545_c0_seq21, MiLcomp141545_c0_seq22, MiLcomp141545_c0_seq23, MiLcomp141545_c0_seq24, MiLcomp141545_c0_seq25, MiLcomp141545_c0_seq26, MiLcomp141545_c0_seq3, MiLcomp141545_c0_seq4, MiLcomp141545_c0_seq5, MiLcomp141545_c0_seq6, MiLcomp141545_c0_seq7, MiLcomp141545_c0_seq8, MiLcomp141545_c0_seq9, MiLcomp141555_c0_seq1, MiLcomp141576_c0_seq1, MiLcomp141596_c0_seq1, MiLcomp141596_c0_seq20, MiLcomp141596_c0_seq22, MiLcomp141596_c0_seq29, MiLcomp141596_c0_seq30, MiLcomp141596_c0_seq41, MiLcomp141596_c0_seq42, MiLcomp141596_c0_seq45, MiLcomp141596_c0_seq5, MiLcomp141596_c0_seq7, MiLcomp141638_c0_seq1, MiLcomp141638_c0_seq10, MiLcomp141638_c0_seq11, MiLcomp141638_c0_seq12, MiLcomp141638_c0_seq13, MiLcomp141638_c0_seq14, MiLcomp141638_c0_seq15, MiLcomp141638_c0_seq16, MiLcomp141638_c0_seq2, MiLcomp141638_c0_seq3, MiLcomp141638_c0_seq4, MiLcomp141638_c0_seq5, MiLcomp141638_c0_seq6, MiLcomp141638_c0_seq7, MiLcomp141638_c0_seq8, MiLcomp141638_c0_seq9, MiLcomp141644_c1_seq1, MiLcomp141649_c0_seq1, MiLcomp141658_c0_seq1, MiLcomp141658_c0_seq2, MiLcomp141662_c0_seq1, MiLcomp141673_c1_seq1, MiLcomp141673_c1_seq2, MiLcomp141673_c1_seq3, MiLcomp141720_c0_seq1, MiLcomp141720_c0_seq11, MiLcomp141720_c0_seq12, MiLcomp141720_c0_seq13, MiLcomp141720_c0_seq14, MiLcomp141720_c0_seq18, MiLcomp141720_c0_seq19, MiLcomp141720_c0_seq2, MiLcomp141720_c0_seq24, MiLcomp141720_c0_seq3, MiLcomp141720_c0_seq4, MiLcomp141720_c0_seq5, MiLcomp141720_c0_seq6, MiLcomp141757_c0_seq3, MiLcomp141757_c0_seq4, MiLcomp141757_c0_seq5, MiLcomp141883_c0_seq1, MiLcomp141883_c0_seq2, MiLcomp141884_c0_seq1, MiLcomp141884_c0_seq2, MiLcomp141884_c0_seq3, MiLcomp141905_c0_seq13, MiLcomp141905_c0_seq14, MiLcomp141905_c0_seq17, MiLcomp141905_c0_seq20, MiLcomp141905_c0_seq21, MiLcomp141905_c0_seq22, MiLcomp141905_c0_seq25, MiLcomp141905_c0_seq26, MiLcomp141905_c0_seq3, MiLcomp141905_c0_seq5, MiLcomp141905_c0_seq9, MiLcomp141909_c0_seq1, MiLcomp141909_c0_seq2, MiLcomp141912_c0_seq1, MiLcomp141912_c0_seq2, MiLcomp141913_c0_seq2, MiLcomp141913_c0_seq3, MiLcomp141914_c0_seq1, MiLcomp141931_c0_seq2, MiLcomp141969_c0_seq1, MiLcomp141969_c0_seq2, MiLcomp141969_c0_seq3, MiLcomp141969_c0_seq4, MiLcomp141969_c0_seq5, MiLcomp141969_c0_seq6, MiLcomp141973_c0_seq1, MiLcomp141982_c0_seq1, MiLcomp141982_c0_seq2, MiLcomp141997_c0_seq1, MiLcomp142002_c0_seq3, MiLcomp142002_c0_seq4, MiLcomp142008_c1_seq1, MiLcomp142010_c0_seq2, MiLcomp142010_c0_seq4, MiLcomp142018_c0_seq5, MiLcomp142019_c0_seq20, MiLcomp142042_c0_seq1, MiLcomp142042_c0_seq2, MiLcomp142042_c0_seq3, MiLcomp142042_c0_seq4, MiLcomp142109_c0_seq1, MiLcomp142126_c0_seq1, MiLcomp142126_c0_seq2, MiLcomp142163_c1_seq1, MiLcomp142163_c1_seq2, MiLcomp142163_c1_seq4, MiLcomp142203_c0_seq1, MiLcomp142212_c0_seq1, MiLcomp142212_c0_seq2, MiLcomp142212_c0_seq3, MiLcomp142243_c0_seq5, MiLcomp142243_c0_seq6, MiLcomp142243_c0_seq7, MiLcomp142278_c0_seq3, MiLcomp142278_c0_seq4, MiLcomp142332_c0_seq2, MiLcomp142332_c0_seq3, MiLcomp142346_c2_seq1, MiLcomp142346_c2_seq2, MiLcomp142346_c2_seq3, MiLcomp142346_c2_seq4, MiLcomp142346_c2_seq5, MiLcomp142347_c0_seq1, MiLcomp142347_c0_seq10, MiLcomp142347_c0_seq11, MiLcomp142347_c0_seq12, MiLcomp142347_c0_seq13, MiLcomp142347_c0_seq14, MiLcomp142347_c0_seq15, MiLcomp142347_c0_seq16, MiLcomp142347_c0_seq17, MiLcomp142347_c0_seq18, MiLcomp142347_c0_seq19, MiLcomp142347_c0_seq2, MiLcomp142347_c0_seq20, MiLcomp142347_c0_seq21, MiLcomp142347_c0_seq22, MiLcomp142347_c0_seq23, MiLcomp142347_c0_seq24, MiLcomp142347_c0_seq25, MiLcomp142347_c0_seq26, MiLcomp142347_c0_seq27, MiLcomp142347_c0_seq28, MiLcomp142347_c0_seq29, MiLcomp142347_c0_seq3, MiLcomp142347_c0_seq30, MiLcomp142347_c0_seq31, MiLcomp142347_c0_seq32, MiLcomp142347_c0_seq33, MiLcomp142347_c0_seq34, MiLcomp142347_c0_seq35, MiLcomp142347_c0_seq36, MiLcomp142347_c0_seq37, MiLcomp142347_c0_seq38, MiLcomp142347_c0_seq39, MiLcomp142347_c0_seq4, MiLcomp142347_c0_seq40, MiLcomp142347_c0_seq41, MiLcomp142347_c0_seq42, MiLcomp142347_c0_seq43, MiLcomp142347_c0_seq44, MiLcomp142347_c0_seq45, MiLcomp142347_c0_seq46, MiLcomp142347_c0_seq47, MiLcomp142347_c0_seq48, MiLcomp142347_c0_seq49, MiLcomp142347_c0_seq5, MiLcomp142347_c0_seq50, MiLcomp142347_c0_seq51, MiLcomp142347_c0_seq52, MiLcomp142347_c0_seq53, MiLcomp142347_c0_seq54, MiLcomp142347_c0_seq55, MiLcomp142347_c0_seq56, MiLcomp142347_c0_seq57, MiLcomp142347_c0_seq58, MiLcomp142347_c0_seq59, MiLcomp142347_c0_seq6, MiLcomp142347_c0_seq60, MiLcomp142347_c0_seq61, MiLcomp142347_c0_seq62, MiLcomp142347_c0_seq63, MiLcomp142347_c0_seq64, MiLcomp142347_c0_seq65, MiLcomp142347_c0_seq67, MiLcomp142347_c0_seq68, MiLcomp142347_c0_seq7, MiLcomp142347_c0_seq8, MiLcomp142347_c0_seq9, MiLcomp142352_c0_seq1, MiLcomp142380_c0_seq1, MiLcomp142380_c0_seq10, MiLcomp142380_c0_seq11, MiLcomp142380_c0_seq12, MiLcomp142380_c0_seq2, MiLcomp142380_c0_seq8, MiLcomp142380_c0_seq9, MiLcomp142387_c0_seq6, MiLcomp142401_c0_seq5, MiLcomp142403_c0_seq1, MiLcomp142403_c0_seq2, MiLcomp142403_c0_seq4, MiLcomp142403_c0_seq5, MiLcomp142405_c0_seq1, MiLcomp142410_c0_seq1, MiLcomp142448_c1_seq1, MiLcomp142502_c0_seq1, MiLcomp142543_c0_seq5, MiLcomp142543_c0_seq6, MiLcomp142548_c0_seq1, MiLcomp142548_c0_seq2, MiLcomp142548_c0_seq3, MiLcomp142548_c0_seq4, MiLcomp142548_c0_seq5, MiLcomp142548_c0_seq6, MiLcomp142548_c0_seq9, MiLcomp142554_c1_seq10, MiLcomp142554_c1_seq11, MiLcomp142554_c1_seq12, MiLcomp142554_c1_seq13, MiLcomp142554_c1_seq14, MiLcomp142554_c1_seq15, MiLcomp142554_c1_seq16, MiLcomp142554_c1_seq17, MiLcomp142554_c1_seq18, MiLcomp142554_c1_seq19, MiLcomp142554_c1_seq20, MiLcomp142554_c1_seq21, MiLcomp142554_c1_seq22, MiLcomp142554_c1_seq23, MiLcomp142554_c1_seq24, MiLcomp142554_c1_seq28, MiLcomp142554_c1_seq3, MiLcomp142554_c1_seq31, MiLcomp142554_c1_seq32, MiLcomp142554_c1_seq33, MiLcomp142554_c1_seq4, MiLcomp142554_c1_seq5, MiLcomp142554_c1_seq6, MiLcomp142554_c1_seq7, MiLcomp142554_c1_seq8, MiLcomp142554_c1_seq9, MiLcomp142588_c0_seq1, MiLcomp142590_c0_seq1, MiLcomp142590_c0_seq10, MiLcomp142590_c0_seq11, MiLcomp142590_c0_seq12, MiLcomp142590_c0_seq13, MiLcomp142590_c0_seq14, MiLcomp142590_c0_seq15, MiLcomp142590_c0_seq16, MiLcomp142590_c0_seq17, MiLcomp142590_c0_seq18, MiLcomp142590_c0_seq19, MiLcomp142590_c0_seq2, MiLcomp142590_c0_seq20, MiLcomp142590_c0_seq21, MiLcomp142590_c0_seq22, MiLcomp142590_c0_seq23, MiLcomp142590_c0_seq3, MiLcomp142590_c0_seq4, MiLcomp142590_c0_seq5, MiLcomp142590_c0_seq6, MiLcomp142590_c0_seq7, MiLcomp142590_c0_seq8, MiLcomp142590_c0_seq9, MiLcomp142593_c0_seq1, MiLcomp142600_c1_seq2, MiLcomp142600_c1_seq3, MiLcomp142600_c1_seq4, MiLcomp142600_c1_seq7, MiLcomp142600_c1_seq8, MiLcomp142612_c1_seq10, MiLcomp142612_c1_seq11, MiLcomp142612_c1_seq14, MiLcomp142612_c1_seq20, MiLcomp142612_c1_seq22, MiLcomp142612_c1_seq26, MiLcomp142612_c1_seq27, MiLcomp142612_c1_seq28, MiLcomp142612_c1_seq30, MiLcomp142612_c1_seq31, MiLcomp142612_c1_seq33, MiLcomp142612_c1_seq35, MiLcomp142612_c1_seq37, MiLcomp142612_c1_seq38, MiLcomp142612_c1_seq39, MiLcomp142612_c1_seq4, MiLcomp142612_c1_seq40, MiLcomp142612_c1_seq41, MiLcomp142612_c1_seq42, MiLcomp142612_c1_seq43, MiLcomp142612_c1_seq44, MiLcomp142612_c1_seq45, MiLcomp142612_c1_seq46, MiLcomp142612_c1_seq47, MiLcomp142612_c1_seq49, MiLcomp142612_c1_seq5, MiLcomp142612_c1_seq50, MiLcomp142612_c1_seq52, MiLcomp142612_c1_seq55, MiLcomp142612_c1_seq6, MiLcomp142612_c1_seq8, MiLcomp142618_c0_seq1, MiLcomp142654_c0_seq2, MiLcomp1426580_c0_seq1, MiLcomp142662_c0_seq1, MiLcomp142662_c0_seq2, MiLcomp142662_c0_seq3, MiLcomp142662_c0_seq4, MiLcomp142670_c0_seq1, MiLcomp142670_c0_seq2, MiLcomp142670_c0_seq3, MiLcomp142687_c0_seq1, MiLcomp142687_c0_seq2, MiLcomp142688_c0_seq1, MiLcomp142698_c0_seq1, MiLcomp142698_c0_seq2, MiLcomp142719_c1_seq1, MiLcomp142719_c1_seq10, MiLcomp142719_c1_seq11, MiLcomp142719_c1_seq12, MiLcomp142719_c1_seq2, MiLcomp142719_c1_seq3, MiLcomp142719_c1_seq4, MiLcomp142719_c1_seq5, MiLcomp142719_c1_seq6, MiLcomp142719_c1_seq7, MiLcomp142719_c1_seq8, MiLcomp142719_c1_seq9, MiLcomp142726_c0_seq1, MiLcomp142726_c0_seq2, MiLcomp142749_c0_seq1, MiLcomp142749_c0_seq11, MiLcomp142749_c0_seq2, MiLcomp142749_c0_seq3, MiLcomp142749_c0_seq4, MiLcomp142749_c0_seq5, MiLcomp142749_c0_seq6, MiLcomp142749_c0_seq7, MiLcomp142749_c0_seq8, MiLcomp142753_c0_seq1, MiLcomp142753_c0_seq2, MiLcomp142753_c0_seq3, MiLcomp142753_c0_seq4, MiLcomp142754_c1_seq1, MiLcomp142789_c0_seq1, MiLcomp142789_c0_seq2, MiLcomp142789_c0_seq3, MiLcomp142789_c0_seq4, MiLcomp142845_c0_seq1, MiLcomp142845_c0_seq12, MiLcomp142845_c0_seq13, MiLcomp142851_c1_seq12, MiLcomp142851_c1_seq14, MiLcomp142851_c1_seq21, MiLcomp142851_c1_seq22, MiLcomp142851_c1_seq23, MiLcomp142851_c1_seq25, MiLcomp142882_c0_seq1, MiLcomp142887_c0_seq1, MiLcomp142887_c0_seq2, MiLcomp142887_c0_seq3, MiLcomp142887_c0_seq4, MiLcomp142907_c0_seq1, MiLcomp142930_c0_seq1, MiLcomp142930_c0_seq10, MiLcomp142930_c0_seq2, MiLcomp142930_c0_seq3, MiLcomp142930_c0_seq4, MiLcomp142930_c0_seq5, MiLcomp142930_c0_seq6, MiLcomp142930_c0_seq7, MiLcomp142930_c0_seq8, MiLcomp142930_c0_seq9, MiLcomp142940_c0_seq1, MiLcomp142950_c0_seq2, MiLcomp142962_c1_seq1, MiLcomp142963_c0_seq1, MiLcomp142963_c0_seq2, MiLcomp142963_c0_seq3, MiLcomp142963_c0_seq4, MiLcomp142987_c0_seq1, MiLcomp142987_c0_seq2, MiLcomp142987_c0_seq3, MiLcomp142987_c0_seq4, MiLcomp142993_c0_seq1, MiLcomp142993_c0_seq2, MiLcomp143002_c0_seq1, MiLcomp143002_c0_seq2, MiLcomp143002_c0_seq3, MiLcomp143002_c0_seq4, MiLcomp143002_c0_seq5, MiLcomp143010_c0_seq1, MiLcomp143012_c0_seq1, MiLcomp143058_c0_seq3, MiLcomp143079_c0_seq1, MiLcomp143090_c2_seq9, MiLcomp143094_c0_seq1, MiLcomp143119_c1_seq1, MiLcomp143133_c0_seq3, MiLcomp143176_c0_seq1, MiLcomp143212_c0_seq1, MiLcomp143212_c0_seq2, MiLcomp143212_c2_seq1, MiLcomp143232_c0_seq1, MiLcomp143301_c0_seq1, MiLcomp143328_c0_seq1, MiLcomp143339_c0_seq1, MiLcomp143339_c0_seq2, MiLcomp143373_c0_seq1, MiLcomp143373_c0_seq2, MiLcomp143382_c0_seq1, MiLcomp143382_c0_seq2, MiLcomp143382_c0_seq3, MiLcomp143396_c0_seq1, MiLcomp143406_c3_seq1, MiLcomp143406_c3_seq2, MiLcomp143406_c3_seq4, MiLcomp143406_c3_seq5, MiLcomp143424_c0_seq1, MiLcomp143424_c0_seq2, MiLcomp143424_c0_seq3, MiLcomp143427_c0_seq1, MiLcomp143427_c0_seq2, MiLcomp143427_c0_seq3, MiLcomp143427_c0_seq4, MiLcomp143427_c0_seq5, MiLcomp143427_c0_seq6, MiLcomp143427_c0_seq7, MiLcomp143427_c0_seq8, MiLcomp143427_c0_seq9, MiLcomp143430_c0_seq1, MiLcomp143430_c0_seq2, MiLcomp143430_c0_seq3, MiLcomp143453_c0_seq1, MiLcomp143466_c2_seq1, MiLcomp143466_c2_seq2, MiLcomp143466_c2_seq4, MiLcomp143507_c0_seq1, MiLcomp143514_c1_seq1, MiLcomp143519_c0_seq1, MiLcomp143519_c0_seq2, MiLcomp143519_c0_seq3, MiLcomp143534_c0_seq2, MiLcomp143559_c0_seq1, MiLcomp143587_c1_seq3, MiLcomp143587_c1_seq5, MiLcomp143599_c0_seq1, MiLcomp143599_c0_seq2, MiLcomp143599_c0_seq3, MiLcomp143599_c0_seq4, MiLcomp143612_c0_seq1, MiLcomp143612_c0_seq2, MiLcomp143612_c0_seq3, MiLcomp143612_c0_seq4, MiLcomp143613_c1_seq6, MiLcomp143628_c0_seq1, MiLcomp143628_c0_seq2, MiLcomp143628_c0_seq3, MiLcomp143628_c0_seq4, MiLcomp143643_c0_seq4, MiLcomp143643_c0_seq5, MiLcomp143650_c0_seq2, MiLcomp143650_c0_seq8, MiLcomp143664_c0_seq1, MiLcomp143664_c0_seq10, MiLcomp143664_c0_seq2, MiLcomp143664_c0_seq6, MiLcomp143664_c0_seq7, MiLcomp143664_c0_seq8, MiLcomp143664_c0_seq9, MiLcomp143684_c0_seq1, MiLcomp143684_c0_seq10, MiLcomp143684_c0_seq11, MiLcomp143684_c0_seq12, MiLcomp143684_c0_seq2, MiLcomp143684_c0_seq3, MiLcomp143684_c0_seq4, MiLcomp143684_c0_seq5, MiLcomp143684_c0_seq6, MiLcomp143684_c0_seq7, MiLcomp143684_c0_seq8, MiLcomp143684_c0_seq9, MiLcomp143704_c1_seq10, MiLcomp143704_c1_seq11, MiLcomp143704_c1_seq14, MiLcomp143704_c1_seq17, MiLcomp143706_c0_seq1, MiLcomp143706_c0_seq2, MiLcomp143706_c0_seq3, MiLcomp143706_c0_seq4, MiLcomp143706_c0_seq5, MiLcomp143706_c0_seq6, MiLcomp143706_c0_seq7, MiLcomp143718_c0_seq1, MiLcomp143718_c0_seq10, MiLcomp143718_c0_seq12, MiLcomp143718_c0_seq14, MiLcomp143718_c0_seq15, MiLcomp143718_c0_seq16, MiLcomp143718_c0_seq17, MiLcomp143718_c0_seq18, MiLcomp143718_c0_seq19, MiLcomp143718_c0_seq2, MiLcomp143718_c0_seq20, MiLcomp143718_c0_seq3, MiLcomp143718_c0_seq30, MiLcomp143718_c0_seq31, MiLcomp143718_c0_seq32, MiLcomp143718_c0_seq4, MiLcomp143718_c0_seq5, MiLcomp143718_c0_seq6, MiLcomp143718_c0_seq7, MiLcomp143718_c0_seq8, MiLcomp143718_c0_seq9, MiLcomp143721_c0_seq1, MiLcomp143751_c0_seq1, MiLcomp143770_c0_seq1, MiLcomp143770_c0_seq2, MiLcomp143770_c0_seq22, MiLcomp143770_c0_seq27, MiLcomp143770_c0_seq29, MiLcomp143770_c0_seq3, MiLcomp143770_c0_seq4, MiLcomp143770_c0_seq43, MiLcomp143770_c0_seq5, MiLcomp143770_c0_seq6, MiLcomp143829_c0_seq1, MiLcomp143829_c0_seq2, MiLcomp143829_c0_seq3, MiLcomp143851_c0_seq1, MiLcomp143851_c0_seq2, MiLcomp143881_c0_seq1, MiLcomp143881_c0_seq2, MiLcomp144450_c0_seq1, MiLcomp145066_c0_seq1, MiLcomp145490_c0_seq1, MiLcomp146364_c0_seq1, MiLcomp19612_c0_seq1, MiLcomp19790_c0_seq1, MiLcomp2123706_c0_seq1, MiLcomp2232648_c0_seq1, MiLcomp2281194_c0_seq1, MiLcomp240196_c0_seq1, MiLcomp2479547_c0_seq1, MiLcomp2494131_c0_seq1, MiLcomp2679_c0_seq1, MiLcomp2714466_c0_seq1, MiLcomp2754390_c0_seq1, MiLcomp2763774_c0_seq1, MiLcomp2796169_c0_seq1, MiLcomp298759_c0_seq1, MiLcomp30545_c0_seq1, MiLcomp3086053_c0_seq1, MiLcomp311694_c0_seq1, MiLcomp3193822_c0_seq1, MiLcomp32597_c0_seq1, MiLcomp3376932_c0_seq1, MiLcomp33994_c0_seq1, MiLcomp3418481_c0_seq1, MiLcomp34421_c0_seq1, MiLcomp35613_c0_seq1, MiLcomp37183_c0_seq1, MiLcomp3729_c0_seq1, MiLcomp38198_c0_seq1, MiLcomp38198_c0_seq2, MiLcomp3926353_c0_seq1, MiLcomp42340_c0_seq1, MiLcomp4449433_c0_seq1, MiLcomp4587050_c0_seq1, MiLcomp45979_c0_seq1, MiLcomp4666280_c0_seq1, MiLcomp46666_c0_seq1, MiLcomp47104_c0_seq1, MiLcomp49917_c0_seq1, MiLcomp50396_c0_seq1, MiLcomp5067051_c0_seq1, MiLcomp51161_c0_seq1, MiLcomp51205_c0_seq1, MiLcomp52333_c0_seq1, MiLcomp54952_c0_seq1, MiLcomp55398_c0_seq1, MiLcomp56720_c0_seq1, MiLcomp56720_c0_seq2, MiLcomp572177_c0_seq1, MiLcomp57258_c0_seq1, MiLcomp5943967_c0_seq1, MiLcomp62893_c0_seq1, MiLcomp643_c0_seq1, MiLcomp6585412_c0_seq1, MiLcomp66699_c0_seq1, MiLcomp68564_c0_seq1, MiLcomp68903_c0_seq1, MiLcomp70387_c0_seq1, MiLcomp70823_c0_seq1, MiLcomp71034_c0_seq2, MiLcomp71814_c0_seq1, MiLcomp72044_c0_seq1, MiLcomp72126_c0_seq1, MiLcomp72644_c0_seq1, MiLcomp73703_c0_seq1, MiLcomp73965_c0_seq1, MiLcomp74448_c0_seq1, MiLcomp74580_c0_seq1, MiLcomp7459399_c0_seq1, MiLcomp74731_c0_seq1, MiLcomp76858_c0_seq1, MiLcomp77611_c0_seq1, MiLcomp78793_c0_seq1, MiLcomp79209_c0_seq1, MiLcomp80053_c0_seq1, MiLcomp80258_c0_seq1, MiLcomp8074_c0_seq1, MiLcomp808_c0_seq1, MiLcomp80964_c0_seq1, MiLcomp81644_c0_seq1, MiLcomp81797_c0_seq1, MiLcomp82007_c0_seq2, MiLcomp82486_c0_seq1, MiLcomp82486_c0_seq2, MiLcomp82515_c0_seq1, MiLcomp83086_c0_seq1, MiLcomp84784_c0_seq1, MiLcomp84784_c0_seq2, MiLcomp85789_c0_seq1, MiLcomp86453_c0_seq2, MiLcomp86496_c0_seq1, MiLcomp87800_c0_seq1, MiLcomp88344_c0_seq1, MiLcomp88504_c0_seq1, MiLcomp88504_c0_seq2, MiLcomp88589_c0_seq1, MiLcomp89039_c0_seq1, MiLcomp89317_c0_seq1, MiLcomp89317_c0_seq2, MiLcomp90752_c0_seq1, MiLcomp91518_c0_seq1, MiLcomp92119_c0_seq1, MiLcomp92443_c0_seq1, MiLcomp92923_c0_seq1, MiLcomp92950_c1_seq1, MiLcomp93016_c0_seq1, MiLcomp94323_c0_seq1, MiLcomp95238_c0_seq1, MiLcomp95682_c0_seq1, MiLcomp95937_c0_seq1, MiLcomp96722_c0_seq1, MiLcomp96815_c0_seq1, MiLcomp97039_c0_seq1, MiLcomp97206_c0_seq1, MiLcomp97383_c0_seq1, MiLcomp98687_c1_seq1, MiLcomp99906_c0_seq1, MiLcomp99979_c0_seq1
Oryza sativa Japonica Group genes: CPK13, CPK5, RBOHE, RBOHF